# Cell cycle organisation > DNA replication > telomere replication

Organism: Brassica napus
Source: MapMan bin assignment (PLAZA 5.0)

Cell cycle organisation > DNA replication > telomere replication > telomerase ribonucleoprotein complex (8):
- C09p26100
- C09p60230
- C01p04840
- C09p70490
- A01p04450
- A10p30070
- A09p20680
- A10p22380

Cell cycle organisation > DNA replication > telomere replication > telomere integrity maintenance complex (7):
C08p02920, C08p02850, A08p35770, C09p37620, A09p29430, C01p35170, A01p27330

Cell cycle organisation > DNA replication > telomere replication > telomeric dsDNA-binding protein (39):
- A03p06200
- A03p20390
- A05p36910
- A05p42550
- A06p12200
- A06p13390
- A06p39250
- A07p30130
- A07p38810
- A08p01070
- A08p35600
- A09p04380
- A09p66700
- A10p05460
- A10p06050
- A10p15910
- A10p16650
- A10p24540
- BNapus_Darmor_BZH_scaffold_149p00080
- C01p52630
- C03p01300
- C03p07210
- C03p23980
- C03p92130
- C04p38770
- C05p05540
- C05p14440
- C05p15870
- C05p55360
- C05p62230
- C06p34820
- C06p46970
- C07p39090
- C08p03130
- C08p50930
- C09p04690
- C09p50220
- C09p51820
- C09p63280

Identifier: 13.2.5
Parent bin: Cell cycle organisation > DNA replication
Child terms with annotated genes: Cell cycle organisation > DNA replication > telomere replication > telomerase ribonucleoprotein complex (8); Cell cycle organisation > DNA replication > telomere replication > telomere integrity maintenance complex (7); Cell cycle organisation > DNA replication > telomere replication > telomeric dsDNA-binding protein (39)
